Organism: Camelina sativa
Source: PlantRegMap
Method: promoter motif matches that lie in conserved elements or pass the FunTFBS conservation filter

Targets with a functional binding site (FunTFBS) (106):
Csa05g033590, Csa17g055780, Csa15g024630, Csa15g008900, Csa10g016720, Csa03g026720, Csa20g020500, Csa14g004830, Csa09g097940, Csa09g078900, Csa17g016250, Csa08g037360, Csa20g017780, Csa16g001590, Csa03g001310, Csa04g011880, Csa12g079980, Csa03g015730, Csa15g031440, Csa19g021690, Csa17g007270, Csa04g066500, Csa17g047370, Csa11g091760, Csa15g081180,
Csa12g043050, Csa04g018060, Csa16g041670, Csa04g062640, Csa14g017280, Csa04g013670, Csa10g039920, Csa02g055830, Csa14g030940, Csa07g010560, Csa09g011690, Csa01g041960, Csa20g020510, Csa08g006060, Csa14g038770, Csa01g022770, Csa05g092200, Csa16g001290, Csa16g051670, Csa02g020380, Csa02g001350, Csa02g055740, Csa12g061720, Csa08g050140, Csa14g043390,
Csa09g071130, Csa06g009560, Csa17g015270, Csa11g003780, Csa12g069790, Csa19g049240, Csa04g035640, Csa19g005600, Csa17g006820, Csa04g054790, Csa07g011110, Csa13g024990, Csa12g077700, Csa03g004890, Csa07g055350, Csa04g035160, Csa18g021160, Csa11g088180, Csa05g095600, Csa17g059360, Csa11g073510, Csa14g014930, Csa05g005470, Csa16g041030, Csa12g001420,
Csa11g030730, Csa17g013030, Csa03g034270, Csa17g016210, Csa16g001040, Csa07g045720, Csa18g026370, Csa11g028190, Csa07g001110, Csa00590s020, Csa06g024140, Csa03g001300, Csa17g019690, Csa09g097930, Csa08g052090, Csa17g015110, Csa17g055770, Csa09g052910, Csa15g055490, Csa14g014890, Csa01g007770, Csa11g077200, Csa11g041250, Csa03g018000, Csa20g018260,
Csa01g010360, Csa03g037690, Csa06g051150, Csa16g041020, Csa11g057320, Csa11g045010

Regulon: Csa04g054530 targets
